Chromatin organisation > nucleosome remodeling > INO80 chromatin remodeling complex > component IES2
Sorghum bicolor, MapMan bin assignment (PLAZA 5.0)

Identifier: 12.4.3.5
Parent bin: Chromatin organisation > nucleosome remodeling > INO80 chromatin remodeling complex

Genes assigned to this bin (2):
- LOC8057081 (uncharacterized LOC8057081)
- LOC8068839 (eukaryotic translation initiation factor 5B)
